Leptospira kirschneri 804Khv
============================

Carbohydrate-active enzymes of this genome, by CAZy family (locus or protein name [GenBank protein]).
Taxonomy ID: 29507
Lineage: cellular organisms; Bacteria; Pseudomonadati; Spirochaetota; Leptospiria; Leptospirales; Leptospiraceae; Leptospira
Glycoside Hydrolases (GH) in 14 proteins; GlycosylTransferases (GT) in 48 proteins; Carbohydrate Esterases (CE) in 1 proteins; Carbohydrate-Binding Modules (CBM) in 6 proteins

GH3
  QMK36_06645 [WHP00997.1]
GH5
  QMK36_16900 [WHP01732.1]
GH13
  QMK36_10665 [WHO98859.1]
GH18
  QMK36_13865 [WHO99409.1]
  QMK36_08580 [WHO98497.1]
GH23
  QMK36_03275 [WHP00416.1]
  QMK36_17645 [WHP01593.1]
GH25
  QMK36_04535 [WHP00630.1]
GH36
  QMK36_11310 [WHO98975.1]
GH42
  QMK36_00165 [WHO99866.1]
GH102
  QMK36_14805 [WHO99564.1]
GH171
  QMK36_07785 [WHP01200.1]
  QMK36_13815 [WHO99401.1]
GHnc
  QMK36_15960 [WHO99777.1]
GT2
  QMK36_09900 [WHO98723.1]
  QMK36_02625 [WHP00297.1]
  QMK36_09905 [WHO98724.1]
  QMK36_09070 [WHO98584.1]
  QMK36_09910 [WHO98725.1]
  QMK36_11505 [WHO99008.1]
  QMK36_07670 [WHP01183.1]
  QMK36_02690 [WHP00310.1]
  QMK36_04335 [WHP00595.1]
  QMK36_06090 [WHP00901.1]
  QMK36_09945 [WHO98732.1]
  QMK36_09940 [WHO98731.1]
  QMK36_14115 [WHO99448.1]
  QMK36_09935 [WHO98730.1]
  QMK36_08055 [WHP01252.1]
GT4
  QMK36_15880 [WHO99763.1]
  QMK36_13580 [WHO99365.1]
  QMK36_09990 [WHO98741.1]
  QMK36_01000 [WHP00014.1]
  QMK36_01005 [WHP00015.1]
  QMK36_07650 [WHP01179.1]
  QMK36_08425 [WHO98469.1]
  QMK36_13430 [WHO99338.1]
  QMK36_01010 [WHP00016.1]
  QMK36_10015 [WHO98746.1]
  QMK36_17530 [WHP01572.1]
GT9
  QMK36_06165 [WHP00912.1]
  QMK36_08430 [WHO98470.1]
GT19
  QMK36_04725 (LpxB) [WHP00659.1]
GT26
  QMK36_09015 [WHO98573.1]
GT28
  QMK36_07870 [WHP01217.1]
GT30
  QMK36_10615 [WHO98851.1]
GT51
  QMK36_02345 [WHP00251.1]
  QMK36_04125 [WHP00562.1]
  QMK36_11665 [WHO99035.1]
  QMK36_14930 [WHO99588.1]
  QMK36_08495 (PbpC) [WHO98482.1]
  QMK36_05255 [WHP00750.1]
GT89
  QMK36_09055 [WHO98581.1]
  QMK36_16655 [WHP01686.1]
GT119
  QMK36_07865 [WHP01216.1]
  QMK36_05930 (RodA) [WHP00875.1]
GT121
  QMK36_08420 [WHO98468.1]
  QMK36_08050 [WHP01251.1]
GTnc
  QMK36_09960 [WHO98735.1]
  QMK36_10035 [WHO98750.1]
  QMK36_10125 (PseG) [WHO98767.1]
  QMK36_17525 [WHP01571.1]
CE11
  QMK36_08980 (LpxC) [WHO98567.1]
CBM50
  QMK36_11715 [WHO99044.1]
  QMK36_01325 [WHP00075.1]
  QMK36_15690 [WHO99727.1]
  QMK36_07380 [WHP01389.1]
CBM50+CBM50
  QMK36_11675 [WHO99037.1]
CBMnc
  QMK36_09360 [WHO98633.1]